A KEGG organism pathway
Organism: Mangrovimonas sp. YM274 (Prokaryotes > Bacteria > Bacteroidota > Mangrovimonas)
Projected from a reference pathway through KEGG orthologs, so not all of it need apply to this organism.

## Reaction sequence 1
Step 1: L-Glutamate => L-Glutamyl-tRNA(Glu). tRNA(Glu) + L-Glutamate + ATP <=> L-Glutamyl-tRNA(Glu) + Diphosphate + AMP (R05578, EC 6.1.1.17). Catalysed by glutamyl-tRNA synthetase: gltX (RBH95_00970).
Step 2: L-Glutamyl-tRNA(Glu) => (S)-4-Amino-5-oxopentanoate. L-Glutamyl-tRNA(Glu) + NADPH + H+ <=> (S)-4-Amino-5-oxopentanoate + tRNA(Glu) + NADP+ (R04109, EC 1.2.1.70). Catalysed by glutamyl-tRNA reductase: hemA (RBH95_00465).
Step 3: (S)-4-Amino-5-oxopentanoate => 5-Aminolevulinate. 5-Aminolevulinate <=> (S)-4-Amino-5-oxopentanoate (R02272, EC 5.4.3.8). Catalysed by glutamate-1-semialdehyde 2,1-aminomutase: hemL (RBH95_04460).
Step 4: 5-Aminolevulinate => Porphobilinogen. 2 5-Aminolevulinate <=> Porphobilinogen + 2 H2O (R00036, EC 4.2.1.24). Catalysed by porphobilinogen synthase: hemB (RBH95_00500).
Step 5: Porphobilinogen => Hydroxymethylbilane. 4 Porphobilinogen + H2O <=> Hydroxymethylbilane + 4 Ammonia (R00084, EC 2.5.1.61). Catalysed by hydroxymethylbilane synthase: hemC (RBH95_00470).
Step 6: Hydroxymethylbilane => Uroporphyrinogen III. Hydroxymethylbilane <=> Uroporphyrinogen III + H2O (R03165, EC 4.2.1.75). Catalysed by uroporphyrinogen-III synthase: RBH95_02890.
Step 7: Uroporphyrinogen III => Coproporphyrinogen III. Uroporphyrinogen III <=> Coproporphyrinogen III + 4 CO2 (R03197, EC 4.1.1.37). Catalysed by uroporphyrinogen decarboxylase: hemE (RBH95_00475).
Step 8: Coproporphyrinogen III => Protoporphyrinogen IX. Coproporphyrinogen III + Oxygen <=> Protoporphyrinogen IX + 2 CO2 + 2 H2O (R03220, EC 1.3.3.3). Catalysed by coproporphyrinogen III oxidase: hemF (RBH95_00490). Alternatively: Coproporphyrinogen III + 2 S-Adenosyl-L-methionine <=> Protoporphyrinogen IX + 2 CO2 + 2 L-Methionine + 2 5'-Deoxyadenosine (R06895, EC 1.3.98.3). Catalysed by oxygen-independent coproporphyrinogen III oxidase: hemN (RBH95_13140).
Step 9: Protoporphyrinogen IX => Protoporphyrin. Protoporphyrinogen IX + 3 Acceptor <=> Protoporphyrin + 3 Reduced acceptor (R12605, EC 1.3.99.-). Catalysed by protoporphyrinogen IX oxidase: RBH95_00440.
Step 10: Protoporphyrin => Heme. Protoporphyrin + Fe2+ <=> Heme + 2 H+ (R00310, EC 4.98.1.1). Catalysed by protoporphyrin/coproporphyrin ferrochelatase: hemH (RBH95_00450).

## Further reactions
* Uroporphyrinogen III => Precorrin 2. 2 S-Adenosyl-L-methionine + Uroporphyrinogen III <=> 2 S-Adenosyl-L-homocysteine + Precorrin 2 (R03194, EC 2.1.1.107). Catalysed by uroporphyrin-III C-methyltransferase: cobA (RBH95_04165).
* Cob(II)yrinate a,c diamide => Adenosyl cobyrinate a,c diamide. 2 ATP + 2 Cob(II)yrinate a,c diamide + [Reduced NADPH---hemoprotein reductase] <=> 2 Triphosphate + 2 Adenosyl cobyrinate a,c diamide + [Oxidized NADPH---hemoprotein reductase] (R12184, EC 2.5.1.17). Catalysed by cob(I)alamin adenosyltransferase: RBH95_05565.
* Coproporphyrin III => Fe-coproporphyrin III. Fe-coproporphyrin III + 2 H+ <=> Coproporphyrin III + Fe2+ (R11329, EC 4.99.1.9). Catalysed by protoporphyrin/coproporphyrin ferrochelatase: hemH.
* Cob(I)yrinate a,c diamide => Adenosyl cobyrinate a,c diamide. Cob(I)yrinate a,c diamide + ATP <=> Adenosyl cobyrinate a,c diamide + Triphosphate (R05220, EC 2.5.1.17). Catalysed by cob(I)alamin adenosyltransferase: RBH95_05565.
* Uroporphyrinogen I => Coproporphyrinogen I. Uroporphyrinogen I <=> Coproporphyrinogen I + 4 CO2 (R04972, EC 4.1.1.37). Catalysed by uroporphyrinogen decarboxylase: hemE.
* Protoporphyrin => Magnesium protoporphyrin. ATP + Protoporphyrin + Magnesium cation + H2O <=> ADP + Orthophosphate + Magnesium protoporphyrin + 2 H+ (R03877, EC 6.6.1.1). Catalysed by magnesium chelatase subunit I: RBH95_06015.
* Bilirubin beta-diglucuronide => D-Urobilinogen. Bilirubin beta-diglucuronide + 2 H2O + 3 Reduced acceptor <=> D-Urobilinogen + 2 D-Glucuronate + 3 Acceptor (R04979, EC 3.2.1.31). Catalysed by beta-glucuronidase: RBH95_13295.
* Heme => Heme O. Heme + H2O + trans,trans-Farnesyl diphosphate <=> Heme O + Diphosphate (R07411, EC 2.5.1.141). Catalysed by heme o synthase: cyoE (RBH95_03320).
* Heme O => Heme A. Heme O + H2O + 2 Acceptor <=> Heme A + 2 Reduced acceptor (R07412, EC 1.17.99.9). Catalysed by heme a synthase: RBH95_11905.
* Cob(I)alamin => Cobamide coenzyme. ATP + Cob(I)alamin <=> Triphosphate + Cobamide coenzyme (R01492, EC 2.5.1.17). Catalysed by cob(I)alamin adenosyltransferase: RBH95_05565.
* Cobinamide => Adenosyl cobinamide. ATP + Cobinamide <=> Triphosphate + Adenosyl cobinamide (R07268, EC 2.5.1.17). Catalysed by cob(I)alamin adenosyltransferase: RBH95_05565.

The pathway described above: Porphyrin metabolism - Mangrovimonas sp. YM274
KEGG pathway mang00860
Class: Metabolism > Metabolism of cofactors and vitamins

## Modules complete in this genome
* Heme biosynthesis, plants and bacteria, glutamate => heme (M00121)
